Organism: Mogibacterium kristiansenii. Proteins placed by automatic annotation (unreviewed entries).

Sub-pathway: glutathione from L-cysteine and L-glutamate
Step 1 of 2: glutamate--cysteine ligase (EC 6.3.2.2). Genes: FYJ65_05445 (A0A6N7XIL8)
  L-cysteine + L-glutamate + ATP = gamma-L-glutamyl-L-cysteine + ADP + phosphate + H(+) [RHEA:13285]

Pathway: glutathione biosynthesis (sulfur metabolism) in Mogibacterium kristiansenii.
